Organism: Phnomibacter ginsenosidimutans. Proteins placed by automatic annotation (unreviewed entries).

Sub-pathway: (S)-dihydroorotate from bicarbonate
Step 1 of 3: carbamoyl-phosphate synthase (glutamine-hydrolyzing) (EC 6.3.5.5); glutaminase (EC 3.5.1.2). Genes: carA (GLV81_07485, A0A6I6GZP1)
  hydrogencarbonate + L-glutamine + 2 ATP + H2O = carbamoyl phosphate + L-glutamate + 2 ADP + phosphate + 2 H(+) [RHEA:18633]
  L-glutamine + H2O = L-glutamate + NH4(+) [RHEA:15889]
Step 2 of 3: aspartate carbamoyltransferase (EC 2.1.3.2). Genes: pyrB (GLV81_08720, A0A6I6G7K0)
  carbamoyl phosphate + L-aspartate = N-carbamoyl-L-aspartate + phosphate + H(+) [RHEA:20013]

Sub-pathway: orotate from (S)-dihydroorotate (quinone route)
Step 1 of 1: dihydroorotate dehydrogenase (quinone) (EC 1.3.5.2). Genes: pyrD (GLV81_01405, A0A6I6G671)
  (S)-dihydroorotate + a quinone = orotate + a quinol [RHEA:30187]

Sub-pathway: UMP from orotate
Step 1 of 2: orotate phosphoribosyltransferase (EC 2.4.2.10). Genes: pyrE (GLV81_09125, A0A6I6G7A7)
  orotidine 5'-phosphate + diphosphate = orotate + 5-phospho-alpha-D-ribose 1-diphosphate [RHEA:10380]

Not placed at a step:
Other members. Genes: GLV81_15450 (A0A6I6GLH9)

Pathway: UMP biosynthesis via de novo pathway (pyrimidine metabolism) in Phnomibacter ginsenosidimutans.
